Organism: Nonlabens marinus S1-08. Proteins placed by automatic annotation (unreviewed entries).

Sub-pathway: malonyl-CoA from acetyl-CoA
Step 1 of 1: acetyl-CoA carboxytransferase (EC 2.1.3.15). Genes: accA (NMS_0105, W8VMX7), accD (NMS_1301, W8VQX5)
  N(6)-carboxybiotinyl-L-lysyl-[protein] + acetyl-CoA = N(6)-biotinyl-L-lysyl-[protein] + malonyl-CoA [RHEA:54728]

Pathway: malonyl-CoA biosynthesis (lipid metabolism) in Nonlabens marinus S1-08.
